UMP biosynthesis via de novo pathway in Campylobacter blaseri

Class: Pyrimidine metabolism. Proteins placed by automatic annotation (unreviewed entries).

Sub-pathway: (S)-dihydroorotate from bicarbonate
Step 1 of 3: carbamoyl-phosphate synthase (glutamine-hydrolyzing) (EC 6.3.5.5); carbamoyl-phosphate synthase (ammonia) (EC 6.3.4.16). Genes: carB (CQ405_03920, A0A2P8R140)
  hydrogencarbonate + L-glutamine + 2 ATP + H2O = carbamoyl phosphate + L-glutamate + 2 ADP + phosphate + 2 H(+) [RHEA:18633]
  hydrogencarbonate + NH4(+) + 2 ATP = carbamoyl phosphate + 2 ADP + phosphate + 2 H(+) [RHEA:18029]
Step 2 of 3: aspartate carbamoyltransferase (EC 2.1.3.2). Genes: pyrB (CQ405_07020, A0A2P8QZ66)
  carbamoyl phosphate + L-aspartate = N-carbamoyl-L-aspartate + phosphate + H(+) [RHEA:20013]
Step 3 of 3: dihydroorotase (EC 3.5.2.3). Genes: pyrC (CQ405_07015, A0A2P8QZ65)
  (S)-dihydroorotate + H2O = N-carbamoyl-L-aspartate + H(+) [RHEA:24296]

Sub-pathway: UMP from orotate
Step 1 of 2: orotate phosphoribosyltransferase (EC 2.4.2.10). Genes: pyrE (CQ405_06505, A0A2P8QZU8)
  orotidine 5'-phosphate + diphosphate = orotate + 5-phospho-alpha-D-ribose 1-diphosphate [RHEA:10380]
Step 2 of 2: orotidine-5'-phosphate decarboxylase (EC 4.1.1.23). Genes: pyrF (CQ405_06500, A0A2P8QZV0)
  orotidine 5'-phosphate + H(+) = UMP + CO2 [RHEA:11596]

Not placed at a step:
Member. Genes: pyrD (CQ405_06495, A0A2P8QZV4)
  (S)-dihydroorotate + A = orotate + AH2 [RHEA:18073]
Other members. Genes: pyrK (CQ405_06490, A0A2P8QZW0)
